Thiamine diphosphate biosynthesis in Mycolicibacterium vulneris

Class: Cofactor biosynthesis. Proteins placed by automatic annotation (unreviewed entries).

Sub-pathway: 4-amino-2-methyl-5-diphosphomethylpyrimidine from 5-amino-1-(5-phospho-D-ribosyl)imidazole
Step 2 of 3: hydroxymethylpyrimidine kinase (EC 2.7.1.49); phosphooxymethylpyrimidine kinase (EC 2.7.4.7). Genes: B8W69_01360 (A0A1X2LET9)
  4-amino-5-hydroxymethyl-2-methylpyrimidine + ATP = 4-amino-2-methyl-5-(phosphooxymethyl)pyrimidine + ADP + H(+) [RHEA:23096]
  4-amino-2-methyl-5-(phosphooxymethyl)pyrimidine + ATP = 4-amino-2-methyl-5-(diphosphooxymethyl)pyrimidine + ADP [RHEA:19893]

Sub-pathway: thiamine phosphate from 4-amino-2-methyl-5-diphosphomethylpyrimidine and 4-methyl-5-(2-phosphoethyl)-thiazole
Step 1 of 1: thiamine phosphate synthase (EC 2.5.1.3). Genes: thiE (B8W69_01470, A0A1X2LER8)
  2-[(2R,5Z)-2-carboxy-4-methylthiazol-5(2H)-ylidene]ethyl phosphate + 4-amino-2-methyl-5-(diphosphooxymethyl)pyrimidine + 2 H(+) = thiamine phosphate + CO2 + diphosphate [RHEA:47844]
  2-(2-carboxy-4-methylthiazol-5-yl)ethyl phosphate + 4-amino-2-methyl-5-(diphosphooxymethyl)pyrimidine + 2 H(+) = thiamine phosphate + CO2 + diphosphate [RHEA:47848]
  4-methyl-5-(2-phosphooxyethyl)-thiazole + 4-amino-2-methyl-5-(diphosphooxymethyl)pyrimidine + H(+) = thiamine phosphate + diphosphate [RHEA:22328]

Sub-pathway: thiamine diphosphate from thiamine phosphate
Step 1 of 1: thiamine-phosphate kinase (EC 2.7.4.16). Genes: thiL (B8W69_25180, A0A1X2KML2)
  thiamine phosphate + ATP = thiamine diphosphate + ADP [RHEA:15913]

Not placed at a step:
Member: glycine oxidase (EC 1.4.3.19). Genes: B8W69_01465 (A0A1X2LF82)
  glycine + O2 + H2O = glyoxylate + H2O2 + NH4(+) [RHEA:11532]
Member: phosphomethylpyrimidine synthase (EC 4.1.99.17). Genes: thiC (B8W69_01355, A0A1X2LER2)
  5-amino-1-(5-phospho-beta-D-ribosyl)imidazole + S-adenosyl-L-methionine = 4-amino-2-methyl-5-(phosphooxymethyl)pyrimidine + CO + 5'-deoxyadenosine + formate + L-methionine + 3 H(+) [RHEA:24840]
Member: thiazole synthase (EC 2.8.1.10). Genes: thiG (B8W69_01455, A0A1X2LEP0)
  [ThiS sulfur-carrier protein]-C-terminal-Gly-aminoethanethioate + 2-iminoacetate + 1-deoxy-D-xylulose 5-phosphate = [ThiS sulfur-carrier protein]-C-terminal Gly-Gly + 2-[(2R,5Z)-2-carboxy-4-methylthiazol-5(2H)-ylidene]ethyl phosphate + 2 H2O + H(+) [RHEA:26297]
